A KEGG organism pathway
Organism: Burkholderia mayonis (Prokaryotes > Bacteria > Betaproteobacteria > Burkholderia)
The steps and any description are KEGG's general ones. This genome's genes are matched to them by orthology.

Reaction sequence 1
(1) 5-Phospho-alpha-D-ribose 1-diphosphate + L-Glutamine => 5-Phosphoribosylamine. 5-Phosphoribosylamine + Diphosphate + L-Glutamate <=> L-Glutamine + 5-Phospho-alpha-D-ribose 1-diphosphate + H2O (R01072, EC 2.4.2.14). Catalysed by amidophosphoribosyltransferase: WS70_25885.
(2) 5-Phosphoribosylamine => 5'-Phosphoribosylglycinamide. ATP + 5-Phosphoribosylamine + Glycine <=> ADP + Orthophosphate + 5'-Phosphoribosylglycinamide (R04144, EC 6.3.4.13). Catalysed by phosphoribosylamine---glycine ligase: WS70_11995.
(3) 5'-Phosphoribosylglycinamide => 5'-Phosphoribosyl-N-formylglycinamide. 10-Formyltetrahydrofolate + 5'-Phosphoribosylglycinamide <=> Tetrahydrofolate + 5'-Phosphoribosyl-N-formylglycinamide (R04325, EC 2.1.2.2). Catalysed by phosphoribosylglycinamide formyltransferase 1: WS70_04580. Alternatively: Formate + ATP + 5'-Phosphoribosylglycinamide <=> ADP + Orthophosphate + 5'-Phosphoribosyl-N-formylglycinamide (R06974, EC 6.3.1.21). Catalysed by phosphoribosylglycinamide formyltransferase 2: WS70_12200.
(4) 5'-Phosphoribosyl-N-formylglycinamide => 2-(Formamido)-N1-(5'-phosphoribosyl)acetamidine. ATP + 5'-Phosphoribosyl-N-formylglycinamide + L-Glutamine + H2O <=> ADP + Orthophosphate + 2-(Formamido)-N1-(5'-phosphoribosyl)acetamidine + L-Glutamate (R04463, EC 6.3.5.3). Catalysed by phosphoribosylformylglycinamidine synthase: WS70_07425.
(5) 2-(Formamido)-N1-(5'-phosphoribosyl)acetamidine => Aminoimidazole ribotide. ATP + 2-(Formamido)-N1-(5'-phosphoribosyl)acetamidine <=> ADP + Orthophosphate + Aminoimidazole ribotide (R04208, EC 6.3.3.1). Catalysed by phosphoribosylformylglycinamidine cyclo-ligase: WS70_03620.
(6) Aminoimidazole ribotide => 5-Carboxyamino-1-(5-phospho-D-ribosyl)imidazole. ATP + Aminoimidazole ribotide + HCO3- <=> ADP + Orthophosphate + 5-Carboxyamino-1-(5-phospho-D-ribosyl)imidazole (R07404, EC 6.3.4.18). Catalysed by 5-(carboxyamino)imidazole ribonucleotide synthase: WS70_04010.
(7) 5-Carboxyamino-1-(5-phospho-D-ribosyl)imidazole <=> 1-(5-Phospho-D-ribosyl)-5-amino-4-imidazolecarboxylate (R07405, EC 5.4.99.18). Catalysed by 5-(carboxyamino)imidazole ribonucleotide mutase: WS70_04005.
(8) 1-(5-Phospho-D-ribosyl)-5-amino-4-imidazolecarboxylate <=> 1-(5'-Phosphoribosyl)-5-amino-4-(N-succinocarboxamide)-imidazole. ATP + 1-(5-Phospho-D-ribosyl)-5-amino-4-imidazolecarboxylate + L-Aspartate <=> ADP + Orthophosphate + 1-(5'-Phosphoribosyl)-5-amino-4-(N-succinocarboxamide)-imidazole (R04591, EC 6.3.2.6). Catalysed by phosphoribosylaminoimidazole-succinocarboxamide synthase: WS70_04000.
(9) 1-(5'-Phosphoribosyl)-5-amino-4-(N-succinocarboxamide)-imidazole <=> 1-(5'-Phosphoribosyl)-5-amino-4-imidazolecarboxamide. 1-(5'-Phosphoribosyl)-5-amino-4-(N-succinocarboxamide)-imidazole <=> Fumarate + 1-(5'-Phosphoribosyl)-5-amino-4-imidazolecarboxamide (R04559, EC 4.3.2.2). Catalysed by adenylosuccinate lyase: WS70_03140.
(10) 1-(5'-Phosphoribosyl)-5-amino-4-imidazolecarboxamide => 1-(5'-Phosphoribosyl)-5-formamido-4-imidazolecarboxamide. 10-Formyltetrahydrofolate + 1-(5'-Phosphoribosyl)-5-amino-4-imidazolecarboxamide <=> Tetrahydrofolate + 1-(5'-Phosphoribosyl)-5-formamido-4-imidazolecarboxamide (R04560, EC 2.1.2.3). Catalysed by phosphoribosylaminoimidazolecarboxamide formyltransferase / IMP cyclohydrolase: purH (WS70_03260).
(11) 1-(5'-Phosphoribosyl)-5-formamido-4-imidazolecarboxamide <=> IMP. IMP + H2O <=> 1-(5'-Phosphoribosyl)-5-formamido-4-imidazolecarboxamide (R01127, EC 3.5.4.10). Catalysed by phosphoribosylaminoimidazolecarboxamide formyltransferase / IMP cyclohydrolase: purH.

Reaction sequence 2 (genes listed for only part of it)
(1) AMP => IMP. Reaction R00181. No gene is listed for this step.
(2) IMP => Inosine. IMP + H2O <=> Inosine + Orthophosphate (R01126, EC 3.1.3.5). Catalysed by 5'/3'-nucleotidase: WS70_09285.
(3) From the substrate of step 1: AMP => Adenosine. AMP + H2O <=> Adenosine + Orthophosphate (R00183, EC 3.1.3.5). Catalysed by 5'/3'-nucleotidase: WS70_09285.
(4) Adenosine => Inosine. Adenosine + H2O <=> Inosine + Ammonia (R01560, EC 3.5.4.4). Catalysed by purine-nucleoside/S-methyl-5'-thioadenosine phosphorylase / adenosine deaminase: WS70_09130.
(5) Inosine <=> Hypoxanthine. Inosine + Orthophosphate <=> Hypoxanthine + alpha-D-Ribose 1-phosphate (R01863, EC 2.4.2.1). Catalysed by purine-nucleoside/S-methyl-5'-thioadenosine phosphorylase / adenosine deaminase: WS70_09130.
(6) Hypoxanthine => Xanthine. Hypoxanthine + NAD+ + H2O <=> Xanthine + NADH + H+ (R01768, EC 1.17.1.4). Catalysed by xanthine dehydrogenase small subunit: WS70_13910; xanthine dehydrogenase large subunit: WS70_13905.
(7) Xanthine => Urate. Xanthine + NAD+ + H2O <=> Urate + NADH + H+ (R02103, EC 1.17.1.4). Catalysed by xanthine dehydrogenase small subunit: WS70_13910; xanthine dehydrogenase large subunit: WS70_13905.

Reaction sequence 3
(1) IMP => Xanthosine 5'-phosphate. IMP + NAD+ + H2O <=> Xanthosine 5'-phosphate + NADH + H+ (R01130, EC 1.1.1.205). Catalysed by IMP dehydrogenase: WS70_07020.
(2) Xanthosine 5'-phosphate => GMP. ATP + Xanthosine 5'-phosphate + Ammonia <=> AMP + Diphosphate + GMP (R01230, EC 6.3.5.2). Catalysed by GMP synthase (glutamine-hydrolysing): WS70_00400, guaA (WS70_07030). Alternatively: ATP + Xanthosine 5'-phosphate + L-Glutamine + H2O <=> AMP + Diphosphate + GMP + L-Glutamate (R01231, EC 6.3.5.2). Catalysed by GMP synthase (glutamine-hydrolysing): WS70_00400, guaA.
(3) GMP <=> GDP. ATP + GMP <=> ADP + GDP (R00332, EC 2.7.4.8). Catalysed by guanylate kinase: WS70_12900.
(4) GDP <=> GTP. ATP + GDP <=> ADP + GTP (R00330, EC 2.7.4.6). Catalysed by nucleoside-diphosphate kinase: WS70_09245.

Reaction sequence 4
(1) IMP => N6-(1,2-Dicarboxyethyl)-AMP. GTP + IMP + L-Aspartate <=> GDP + Orthophosphate + N6-(1,2-Dicarboxyethyl)-AMP (R01135, EC 6.3.4.4). Catalysed by adenylosuccinate synthase: WS70_09175.
(2) N6-(1,2-Dicarboxyethyl)-AMP => AMP. N6-(1,2-Dicarboxyethyl)-AMP <=> Fumarate + AMP (R01083, EC 4.3.2.2). Catalysed by adenylosuccinate lyase: WS70_03140.
(3) AMP <=> ADP. ATP + AMP <=> 2 ADP (R00127, EC 2.7.4.3). Catalysed by adenylate kinase: WS70_04365.
(4) ADP <=> ATP. ATP + NDP <=> ADP + Nucleoside triphosphate (R00331, EC 2.7.4.6). Catalysed by nucleoside-diphosphate kinase: WS70_09245.

Reaction sequence 5
(1) ADP => dADP. dADP + Thioredoxin disulfide + H2O <=> Thioredoxin + ADP (R02017, EC 1.17.4.1). Catalysed by ribonucleoside-diphosphate reductase alpha chain: WS70_02815, WS70_19815, WS70_28370; ribonucleoside-diphosphate reductase beta chain: WS70_02820.
(2) dADP <=> dATP. ATP + dADP <=> ADP + dATP (R01137, EC 2.7.4.6). Catalysed by nucleoside-diphosphate kinase: WS70_09245.
(3) New starting compound: GDP => dGDP. dGDP + Thioredoxin disulfide + H2O <=> GDP + Thioredoxin (R02019, EC 1.17.4.1). Catalysed by ribonucleoside-diphosphate reductase alpha chain: WS70_02815, WS70_19815, WS70_28370; ribonucleoside-diphosphate reductase beta chain: WS70_02820.
(4) dGDP <=> dGTP. ATP + dGDP <=> ADP + dGTP (R01857, EC 2.7.4.6). Catalysed by nucleoside-diphosphate kinase: WS70_09245.
(5) New starting compound: CDP => dCDP. dCDP + Thioredoxin disulfide + H2O <=> Thioredoxin + CDP (R02024, EC 1.17.4.1). Catalysed by ribonucleoside-diphosphate reductase alpha chain: WS70_02815, WS70_19815, WS70_28370; ribonucleoside-diphosphate reductase beta chain: WS70_02820.
(6) dCDP => dCTP. ATP + dCDP <=> ADP + dCTP (R02326, EC 2.7.4.6). Catalysed by nucleoside-diphosphate kinase: WS70_09245.
(7) New starting compound: UDP => dUDP. dUDP + Thioredoxin disulfide + H2O <=> Thioredoxin + UDP (R02018, EC 1.17.4.1). Catalysed by ribonucleoside-diphosphate reductase alpha chain: WS70_02815, WS70_19815, WS70_28370; ribonucleoside-diphosphate reductase beta chain: WS70_02820.
(8) dUDP => dUTP. ATP + dUDP <=> ADP + dUTP (R02331, EC 2.7.4.6). Catalysed by nucleoside-diphosphate kinase: WS70_09245.

Reaction sequence 6
(1) GMP => Guanosine. GMP + H2O <=> Guanosine + Orthophosphate (R01227, EC 3.1.3.5). Catalysed by 5'/3'-nucleotidase: WS70_09285.
(2) Guanosine <=> Guanine. Guanosine + Orthophosphate <=> Guanine + alpha-D-Ribose 1-phosphate (R02147, EC 2.4.2.1). Catalysed by purine-nucleoside/S-methyl-5'-thioadenosine phosphorylase / adenosine deaminase: WS70_09130.
(3) Guanine => Xanthine. Guanine + H2O <=> Xanthine + Ammonia (R01676, EC 3.5.4.3). Catalysed by guanine deaminase: WS70_12765.
(4) Xanthine => Urate. Reaction R02103 (WS70_13910, WS70_13905), as in step 7 of reaction sequence 2.

Reaction sequence 7 (genes listed for only part of it)
(1) Xanthine => Urate. Reaction R02103 (WS70_13910, WS70_13905), as in step 7 of reaction sequence 2.
(2) Urate => 5-Hydroxyisourate. Reaction R02106 or R09514. No gene is listed for this step.
(3) 5-Hydroxyisourate => 5-Hydroxy-2-oxo-4-ureido-2,5-dihydro-1H-imidazole-5-carboxylate. 5-Hydroxyisourate + H2O <=> 5-Hydroxy-2-oxo-4-ureido-2,5-dihydro-1H-imidazole-5-carboxylate (R06601, EC 3.5.2.17). Catalysed by 5-hydroxyisourate hydrolase: WS70_07135.
(4) 5-Hydroxy-2-oxo-4-ureido-2,5-dihydro-1H-imidazole-5-carboxylate => (S)-Allantoin. 5-Hydroxy-2-oxo-4-ureido-2,5-dihydro-1H-imidazole-5-carboxylate <=> (S)-Allantoin + CO2 (R06604, EC 4.1.1.97). Catalysed by 2-oxo-4-hydroxy-4-carboxy-5-ureidoimidazoline decarboxylase: WS70_07110.
(5) (S)-Allantoin <=> Allantoate. (S)-Allantoin + H2O <=> Allantoate (R02425, EC 3.5.2.5). Catalysed by allantoinase: WS70_07105.
(6) Allantoate <=> Urea. Allantoate + H2O <=> (S)-Ureidoglycolate + Urea (R02422, EC 3.5.3.4). Catalysed by allantoicase: WS70_03055, WS70_07115.

Further reactions
* D-Ribose 5-phosphate => 5-Phospho-alpha-D-ribose 1-diphosphate. ATP + D-Ribose 5-phosphate <=> AMP + 5-Phospho-alpha-D-ribose 1-diphosphate (R01049, EC 2.7.6.1). Catalysed by ribose-phosphate pyrophosphokinase: WS70_14930.
* 1-(5'-Phosphoribosyl)-5-amino-4-imidazolecarboxamide <=> 5-Amino-4-imidazolecarboxyamide. 1-(5'-Phosphoribosyl)-5-amino-4-imidazolecarboxamide + Diphosphate <=> 5-Amino-4-imidazolecarboxyamide + 5-Phospho-alpha-D-ribose 1-diphosphate (R04378, EC 2.4.2.7). Catalysed by adenine phosphoribosyltransferase: WS70_14835.
* AMP => Adenine. AMP + H2O <=> Adenine + D-Ribose 5-phosphate (R00182, EC 3.2.2.4). Catalysed by AMP nucleosidase: WS70_26310.
* Adenine => Hypoxanthine. Adenine + H2O <=> Hypoxanthine + Ammonia (R01244, EC 3.5.4.2). Catalysed by adenine deaminase: WS70_12755.
* Hypoxanthine => IMP. IMP + Diphosphate <=> Hypoxanthine + 5-Phospho-alpha-D-ribose 1-diphosphate (R01132, EC 2.4.2.8). Catalysed by hypoxanthine phosphoribosyltransferase: WS70_02790.
* dAMP <=> dADP. ATP + dAMP <=> ADP + dADP (R01547, EC 2.7.4.3). Catalysed by adenylate kinase: WS70_04365.
* dAMP <=> Deoxyadenosine. dAMP + H2O <=> Deoxyadenosine + Orthophosphate (R02088, EC 3.1.3.5). Catalysed by 5'/3'-nucleotidase: WS70_09285.
* AMP <=> Adenine. AMP + Diphosphate <=> Adenine + 5-Phospho-alpha-D-ribose 1-diphosphate (R00190, EC 2.4.2.7). Catalysed by adenine phosphoribosyltransferase: WS70_14835.
* Adenosine <=> AMP. ATP + Adenosine <=> ADP + AMP (R00185, EC 2.7.1.20). Catalysed by adenosine kinase: WS70_02835.
* Adenosine <=> Adenine. Adenosine + Orthophosphate <=> Adenine + alpha-D-Ribose 1-phosphate (R01561, EC 2.4.2.1). Catalysed by purine-nucleoside/S-methyl-5'-thioadenosine phosphorylase / adenosine deaminase: WS70_09130.
* Xanthine => Xanthosine 5'-phosphate. Xanthosine 5'-phosphate + Diphosphate <=> Xanthine + 5-Phospho-alpha-D-ribose 1-diphosphate (R02142, EC 2.4.2.8). Catalysed by hypoxanthine phosphoribosyltransferase: WS70_02790.
* Xanthosine 5'-phosphate => Xanthosine. Xanthosine 5'-phosphate + H2O <=> Xanthosine + Orthophosphate (R02719, EC 3.1.3.5). Catalysed by 5'/3'-nucleotidase: WS70_09285.
* (S)-Ureidoglycolate <=> Urea + Glyoxylate. (S)-Ureidoglycolate <=> Glyoxylate + Urea (R00776, EC 4.3.2.3). Catalysed by ureidoglycolate lyase: WS70_03060, WS70_07120.
* Urea => HCO3- + Ammonia. Urea + 2 H2O <=> HCO3- + 2 Ammonia (R13420, EC 3.5.1.5). Catalysed by urease subunit alpha: ureC (WS70_13515); urease subunit beta: ureB (WS70_13510); urease subunit gamma: ureA (WS70_13505).
* Carbamoyl phosphate => HCO3- + Ammonia. ATP + Ammonia + HCO3- <=> ADP + Carbamoyl phosphate + H2O (R00150, EC 2.7.2.2). Catalysed by carbamate kinase: WS70_08340.
* P1,P4-Bis(5'-adenosyl)tetraphosphate => ADP. P1,P4-Bis(5'-adenosyl)tetraphosphate + H2O <=> 2 ADP (R00125, EC 3.6.1.41). Catalysed by bis(5'-nucleosyl)-tetraphosphatase (symmetrical): WS70_13695.
* 3',5'-Cyclic AMP => AMP. 3',5'-Cyclic AMP + H2O <=> AMP (R00191, EC 3.1.4.53). Catalysed by 3',5'-cyclic-AMP phosphodiesterase: WS70_11220.
* ATP => dATP. ATP + Formate <=> dATP + CO2 + H2O (R11634, EC 1.1.98.6). Catalysed by ribonucleoside-triphosphate reductase (formate): WS70_05945.
* Guanine => GMP. GMP + Diphosphate <=> Guanine + 5-Phospho-alpha-D-ribose 1-diphosphate (R01229, EC 2.4.2.8). Catalysed by hypoxanthine phosphoribosyltransferase: WS70_02790.
* dGTP => dGMP. dGTP + H2O <=> dGMP + Diphosphate (R01855, EC 3.6.1.-). Catalysed by XTP/dITP diphosphohydrolase: WS70_12915.
* dGMP <=> Deoxyguanosine. dGMP + H2O <=> Deoxyguanosine + Orthophosphate (R01968, EC 3.1.3.5). Catalysed by 5'/3'-nucleotidase: WS70_09285.
* dGMP <=> dGDP. ATP + dGMP <=> ADP + dGDP (R02090, EC 2.7.4.8). Catalysed by guanylate kinase: WS70_12900.
* N6-Succino-2-amino-2'-deoxyadenylate => dZMP. N6-Succino-2-amino-2'-deoxyadenylate <=> dZMP + Fumarate (R12851, EC 4.3.2.2). Catalysed by adenylosuccinate lyase: WS70_03140.
* dZMP => dZDP. dZMP + ATP <=> dZDP + ADP (R12852, EC 2.7.4.8). Catalysed by guanylate kinase: WS70_12900.
* dZDP => dZTP. dZDP + ATP <=> dZTP + ADP (R12853, EC 2.7.4.6). Catalysed by nucleoside-diphosphate kinase: WS70_09245.
* dGTP => Deoxyguanosine. dGTP + H2O <=> Deoxyguanosine + Triphosphate (R01856, EC 3.1.5.1). Catalysed by dGTPase: WS70_01810.
* GTP => Guanosine 3'-diphosphate 5'-triphosphate. ATP + GTP <=> AMP + Guanosine 3'-diphosphate 5'-triphosphate (R00429, EC 2.7.6.5). Catalysed by GTP pyrophosphokinase: WS70_09960; GTP diphosphokinase / guanosine-3',5'-bis(diphosphate) 3'-diphosphatase: WS70_12890; GTP pyrophosphokinase: WS70_13415.
* Guanosine 3'-diphosphate 5'-triphosphate <=> Guanosine 3',5'-bis(diphosphate). Guanosine 3'-diphosphate 5'-triphosphate + H2O <=> Guanosine 3',5'-bis(diphosphate) + Orthophosphate (R03409, EC 3.6.1.11, 3.6.1.40). Catalysed by exopolyphosphatase / guanosine-5'-triphosphate,3'-diphosphate pyrophosphatase: WS70_10885.
* Guanosine 3',5'-bis(diphosphate) <=> GDP. Guanosine 3',5'-bis(diphosphate) + H2O <=> GDP + Diphosphate (R00336, EC 3.1.7.2). Catalysed by GTP diphosphokinase / guanosine-3',5'-bis(diphosphate) 3'-diphosphatase: WS70_12890.
* GTP => dGTP. GTP + Formate <=> dGTP + CO2 + H2O (R11633, EC 1.1.98.6). Catalysed by ribonucleoside-triphosphate reductase (formate): WS70_05945.
* IDP <=> ITP. ATP + IDP <=> ADP + ITP (R00722, EC 2.7.4.6). Catalysed by nucleoside-diphosphate kinase: WS70_09245.
* ITP => IMP. ITP + H2O <=> IMP + Diphosphate (R00720, EC 3.6.1.66). Catalysed by XTP/dITP diphosphohydrolase: WS70_12915.
* ADP-ribose => D-Ribose 5-phosphate. ADP-ribose + H2O <=> AMP + D-Ribose 5-phosphate (R01054, EC 3.6.1.13, 3.6.1.-). Catalysed by ADP-ribose diphosphatase: WS70_11645.
* alpha-D-Ribose 1-phosphate <=> D-Ribose 5-phosphate (R01057, EC 5.4.2.2). Catalysed by phosphomannomutase / phosphoglucomutase: WS70_13550.
* XTP => Xanthosine 5'-phosphate. XTP + H2O <=> Xanthosine 5'-phosphate + Diphosphate (R02720, EC 3.6.1.66). Catalysed by XTP/dITP diphosphohydrolase: WS70_12915.
* dIDP <=> dITP. ATP + dIDP <=> ADP + dITP (R03530, EC 2.7.4.6). Catalysed by nucleoside-diphosphate kinase: WS70_09245.
* dITP => 2'-Deoxyinosine 5'-phosphate. dITP + H2O <=> 2'-Deoxyinosine 5'-phosphate + Diphosphate (R03531, EC 3.6.1.66). Catalysed by XTP/dITP diphosphohydrolase: WS70_12915.
* 3'-AMP => Adenosine. 3'-AMP + H2O <=> Adenosine + Orthophosphate (R01562, EC 3.1.3.6). Catalysed by 5'/3'-nucleotidase: WS70_09285.
* Guanosine 3'-phosphate => Guanosine. Guanosine 3'-phosphate + H2O <=> Guanosine + Orthophosphate (R02148, EC 3.1.3.6). Catalysed by 5'/3'-nucleotidase: WS70_09285.
* Sulfate => Adenylyl sulfate. ATP + Sulfate <=> Diphosphate + Adenylyl sulfate (R00529, EC 2.7.7.4). Catalysed by sulfate adenylyltransferase subunit 1: WS70_04755; sulfate adenylyltransferase subunit 2: WS70_04750.
* Adenylyl sulfate => 3'-Phosphoadenylyl sulfate. ATP + Adenylyl sulfate <=> ADP + 3'-Phosphoadenylyl sulfate (R00509, EC 2.7.1.25). Catalysed by adenylylsulfate kinase: WS70_05980.

Name of this pathway: Purine metabolism - Burkholderia mayonis
KEGG pathway buu00230
Class: Metabolism > Nucleotide metabolism

Modules complete in this genome
* De novo purine biosynthesis, PRPP + glutamine => IMP (M00048)
* Adenine ribonucleotide biosynthesis, IMP => ADP,ATP (M00049)
* Guanine ribonucleotide biosynthesis, IMP => GDP,GTP (M00050)
* Deoxyribonucleotide biosynthesis, ADP/GDP/CDP/UDP => dATP/dGTP/dCTP/dUTP (M00053)
* PRPP biosynthesis, ribose-5P => PRPP (M00005)
* Guanine ribonucleotide degradation, GMP => Urate (M00959)
* Adenine ribonucleotide degradation, AMP => Urate (M00958)
